# Nicotinate and nicotinamide metabolism - Klebsiella pneumoniae subsp. pneumoniae KPNIH30
KEGG pathway kpw00760
Organism: Klebsiella pneumoniae subsp. pneumoniae KPNIH30 (Prokaryotes > Bacteria > Enterobacteria > Klebsiella)
Derived from the reference map by orthology, which does not show that the pathway is active here.
Class: Metabolism > Metabolism of cofactors and vitamins

NAD biosynthesis, aspartate => quinolinate => NAD (module M00115, complete in this genome):
(1) L-Aspartate => Iminoaspartate. L-Aspartate + Oxygen <=> Iminoaspartate + Hydrogen peroxide (R00481, EC 1.4.3.16). Catalysed by L-aspartate oxidase: KPNIH30_20060. Alternatively: L-Aspartate + NAD+ <=> Iminoaspartate + NADH + H+ (R07410, EC 1.4.1.21). Catalysed by aspartate dehydrogenase: KPNIH30_22300. Alternatively: L-Aspartate + NADP+ <=> Iminoaspartate + NADPH + H+ (R07407, EC 1.4.1.21). Catalysed by aspartate dehydrogenase: KPNIH30_22300.
(2) Iminoaspartate => Quinolinate. Quinolinate + 2 H2O + Orthophosphate <=> Iminoaspartate + Glycerone phosphate (R04292, EC 2.5.1.72). Catalysed by quinolinate synthase: KPNIH30_08190.
(3) Quinolinate => Nicotinate D-ribonucleotide. Nicotinate D-ribonucleotide + Diphosphate + CO2 <=> Quinolinate + 5-Phospho-alpha-D-ribose 1-diphosphate (R03348, EC 2.4.2.19). Catalysed by nicotinate-nucleotide pyrophosphorylase (carboxylating): KPNIH30_04405.
(4) Nicotinate D-ribonucleotide <=> Deamino-NAD+. ATP + Nicotinate D-ribonucleotide <=> Diphosphate + Deamino-NAD+ (R03005, EC 2.7.7.1, 2.7.7.18). Catalysed by nicotinate-nucleotide adenylyltransferase: KPNIH30_07740; HTH-type transcriptional regulator, transcriptional repressor of NAD biosynthesis genes: KPNIH30_03750.
(5) Deamino-NAD+ => NAD+. ATP + Deamino-NAD+ + Ammonia <=> AMP + Diphosphate + NAD+ (R00189, EC 6.3.1.5). Catalysed by NAD+ synthase: nadE (KPNIH30_11100).

Further reactions:
  Succinate semialdehyde => Succinate. Succinate semialdehyde + NAD+ + H2O <=> Succinate + NADH + H+ (R00713, EC 1.2.1.16, 1.2.1.24). Catalysed by succinate-semialdehyde dehydrogenase / glutarate-semialdehyde dehydrogenase: KPNIH30_03335, gabD (KPNIH30_05185), gabD (KPNIH30_09955); succinate-semialdehyde dehydrogenase: KPNIH30_13260.
  Succinate semialdehyde => Succinate. Succinate semialdehyde + NADP+ + H2O <=> Succinate + NADPH + H+ (R00714, EC 1.2.1.16, 1.2.1.79). Catalysed by succinate-semialdehyde dehydrogenase / glutarate-semialdehyde dehydrogenase: KPNIH30_03335, gabD; succinate-semialdehyde dehydrogenase: KPNIH30_13260.
  Nicotinate D-ribonucleotide <=> Nicotinate. Nicotinate D-ribonucleotide + Diphosphate + ADP + Orthophosphate <=> Nicotinate + 5-Phospho-alpha-D-ribose 1-diphosphate + ATP + H2O + H+ (R01724, EC 6.3.4.21). Catalysed by nicotinate phosphoribosyltransferase: KPNIH30_09485.
  Nicotinate D-ribonucleotide => Nicotinate D-ribonucleoside. Nicotinate D-ribonucleotide + H2O <=> Nicotinate D-ribonucleoside + Orthophosphate (R03346, EC 3.1.3.5). Catalysed by 5'-nucleotidase: KPNIH30_07870; 5'/3'-nucleotidase: surE (KPNIH30_21015); 5'-nucleotidase / UDP-sugar diphosphatase: ushA (KPNIH30_06205).
  Nicotinate D-ribonucleoside <=> Nicotinate. Nicotinate D-ribonucleoside + Orthophosphate <=> Nicotinate + alpha-D-Ribose 1-phosphate + H+ (R02295, EC 2.4.2.1). Catalysed by purine-nucleoside phosphorylase: deoD (KPNIH30_03725).
  Deamino-NAD+ => Nicotinate D-ribonucleotide. Deamino-NAD+ + H2O <=> AMP + Nicotinate D-ribonucleotide (R03004, EC 3.6.1.22, 3.6.1.9). Catalysed by NAD+ diphosphatase: nudC (KPNIH30_01200); nucleoside triphosphate diphosphatase: mazG (KPNIH30_21120).
  Nicotinamide => Nicotinate. Nicotinamide + H2O <=> Nicotinate + Ammonia (R01268, EC 3.5.1.19). Catalysed by nicotinamidase/pyrazinamidase: KPNIH30_10950.
  NAD+ => Nicotinamide D-ribonucleotide. NAD+ + H2O <=> AMP + Nicotinamide D-ribonucleotide (R00103, EC 3.6.1.22, 3.6.1.9). Catalysed by NAD+ diphosphatase: nudC; nucleoside triphosphate diphosphatase: mazG.
  Nicotinamide D-ribonucleotide <=> NAD+. ATP + Nicotinamide D-ribonucleotide <=> Diphosphate + NAD+ (R00137, EC 2.7.7.1, 2.7.7.18). Catalysed by nicotinate-nucleotide adenylyltransferase: KPNIH30_07740; HTH-type transcriptional regulator, transcriptional repressor of NAD biosynthesis genes: KPNIH30_03750.
  NAD+ => NADP+. ATP + NAD+ <=> ADP + NADP+ (R00104, EC 2.7.1.23). Catalysed by NAD+ kinase: ppnK (KPNIH30_20260).
  NAD+ <=> NADP+. NADPH + NAD+ <=> NADP+ + NADH (R00112, EC 1.6.1.1). Catalysed by NAD(P) transhydrogenase: KPNIH30_00540.
  NAD+ => Nicotinamide. NAD+ + Histone N6-acetyl-L-lysine + H2O <=> Nicotinamide + Histone-L-lysine + O-Acetyl-ADP-ribose + H+ (R10633, EC 2.3.1.286). Catalysed by NAD-dependent protein deacetylase/lipoamidase: KPNIH30_10500.
  NAD+ => Nicotinamide. NAD+ + Protein N6-acetyl-L-lysine + H2O <=> Nicotinamide + Protein lysine + O-Acetyl-ADP-ribose + H+ (R10634, EC 2.3.1.286). Catalysed by NAD-dependent protein deacetylase/lipoamidase: KPNIH30_10500.
  NAD+ <=> NADP+. NADPH + NAD+ + H+ <=> NADP+ + NADH + H+ (R13176, EC 7.1.1.1). Catalysed by proton-translocating NAD(P)+ transhydrogenase subunit alpha: pntA (KPNIH30_12625); proton-translocating NAD(P)+ transhydrogenase subunit beta: pntB (KPNIH30_12630).
  Nicotinamide D-ribonucleotide => Nicotinate D-ribonucleotide. Nicotinamide D-ribonucleotide + H2O <=> Nicotinate D-ribonucleotide + Ammonia (R02322, EC 3.5.1.42). Catalysed by nicotinamide-nucleotide amidase: KPNIH30_20635.
  Nicotinamide D-ribonucleotide => Nicotinamide-beta-riboside. Nicotinamide D-ribonucleotide + H2O <=> Nicotinamide-beta-riboside + Orthophosphate (R02323, EC 3.1.3.5). Catalysed by 5'-nucleotidase: KPNIH30_07870; 5'/3'-nucleotidase: surE; 5'-nucleotidase / UDP-sugar diphosphatase: ushA.
  Nicotinamide-beta-riboside <=> Nicotinamide. Nicotinamide-beta-riboside + Orthophosphate <=> Nicotinamide + alpha-D-Ribose 1-phosphate (R02294, EC 2.4.2.1). Catalysed by purine-nucleoside phosphorylase: deoD.
  Nicotinamide-beta-riboside => Nicotinamide D-ribonucleotide. ATP + Nicotinamide-beta-riboside <=> ADP + Nicotinamide D-ribonucleotide (R02324, EC 2.7.1.22). Catalysed by HTH-type transcriptional regulator, transcriptional repressor of NAD biosynthesis genes: KPNIH30_03750.

Compounds on the reference map, across all species:
NAD+; NADP+; Pyruvate; Succinate; L-Aspartate; Glycerone phosphate; Fumarate; Nicotinamide; Propanoate; Succinate semialdehyde; Nicotinate; 4-Aminobutanoate; Nicotinamide D-ribonucleotide; Nicotine; Deamino-NAD+; 2,3-Dimethylmaleate; 6-Hydroxynicotinate; (S)-6-Hydroxynicotine; 2,5-Dihydroxypyridine; Nicotinate D-ribonucleotide; 6-Hydroxypseudooxynicotine; Maleic acid; Maleamate; Methylitaconate; 1-Methylnicotinamide; 2-Methyleneglutarate; (R)-6-Hydroxynicotine; 2,6-Dihydroxypyridine; Nicotinamide-beta-riboside; 2,3,6-Trihydroxypyridine; (2R,3S)-2,3-Dimethylmalate; Quinolinate; 6-Oxo-1,4,5,6-tetrahydronicotinate; Nicotinurate; Iminoaspartate; Nicotinate D-ribonucleoside; N1-Methyl-2-pyridone-5-carboxamide; N1-Methyl-4-pyridone-5-carboxamide; 1-Methylpyrrolinium; 2,6-Dihydroxynicotinate; 2,6-Dihydroxypseudooxynicotine; 4-Methylaminobutyrate; 2,6-Dihydroxy-N-methylmyosmine; Blue pigment; 2-Formylglutarate; (R)-Nicotine; (S)-2-(Hydroxymethyl)glutarate; N-Formylmaleamic acid; 4-Oxo-1-(3-pyridyl)-1-butanone; 3-Succinoylpyridine; 6-Hydroxy-3-succinoylpyridine; Pseudooxynicotine; 3,3'-Bipyridine-2,2',5,5',6,6'-hexol; 5-(N-Methyl-4,5-dihydro-1H-pyrrol-2-yl)pyridin-2-ol; N-Methylmyosmine

Modules complete in this genome:
  NAD biosynthesis, aspartate => quinolinate => NAD (M00115)

Related pathways:
  Citrate cycle (TCA cycle); Alanine, aspartate and glutamate metabolism; Tryptophan metabolism; Pyruvate metabolism; C5-Branched dibasic acid metabolism
